Protein lipoylation via endogenous pathway in Kryptolebias marmoratus

Class: Protein modification. Proteins placed by automatic annotation (unreviewed entries).

Sub-pathway: protein N(6)-(lipoyl)lysine from octanoyl-[acyl-carrier-protein]
Step 2 of 2: lipoyl synthase (EC 2.8.1.8). Genes: LIAS (A0A3Q2Z932)
  [[Fe-S] cluster scaffold protein carrying a second [4Fe-4S](2+) cluster] + N(6)-octanoyl-L-lysyl-[protein] + 2 oxidized [2Fe-2S]-[ferredoxin] + 2 S-adenosyl-L-methionine + 4 H(+) = [[Fe-S] cluster scaffold protein] + N(6)-[(R)-dihydrolipoyl]-L-lysyl-[protein] + 4 Fe(3+) + 2 hydrogen sulfide + 2 5'-deoxyadenosine + 2 L-methionine + 2 reduced [2Fe-2S]-[ferredoxin] [RHEA:16585]

Not placed at a step:
Other members. Genes: ENSKMAG00000006713.1 (A0A3Q2ZYE3)
